Fatty acid biosynthesis in unclassified Sutterellaceae (metagenomic species pangenome msp_1958)
Subsystem of Gut microbiome atlas model msp_1958, a genome-scale metabolic model of unclassified Sutterellaceae (metagenomic species pangenome msp_1958). It holds 41 reactions.
The model file names no subsystems; reactions are grouped by the subsystem or pathway that their identifiers have in BiGG, VMH, KEGG or MetaCyc, so a group may be only a fragment of its pathway.

reaction | equation | compartment | EC | gene rule | PMID
Acetyl-CoA:carbon-dioxide ligase (ADP-forming) | ATP + Acetyl-CoA + H2CO3 <=> ADP + Phosphate + H+ + Malonyl-CoA | cytosol | 6.4.1.2 | - | -
malonyl-ACP:[acyl-carrier-protein] transferase | Malonyl-CoA + ACP <=> CoA + Malonyl-acyl-carrierprotein- | cytosol | 2.3.1.0, 2.3.1.39, 2.3.1.85, 2.3.1.86 | - | -
Octanoyl-[acyl-carrier protein]:malonyl-[acyl-carrier-protein] | H+ + Octanoyl-ACP + Malonyl-acyl-carrierprotein- => CO2 + 3-oxodecanoyl-acp + ACP | cytosol | 2.3.1.41, 2.3.1.85, 2.3.1.86, 2.3.1.179, 2.3.1.180 | - | -
(3R)-3-Hydroxydecanoyl-[acyl-carrier-protein]:NADP+ oxidoreductase | NADPH + H+ + 3-oxodecanoyl-acp => NADP + (R)-3-Hydroxydecanoyl-[acyl-carrier protein] | cytosol | 1.1.1.100, 2.3.1.85, 2.3.1.86 | - | -
(3R)-3-Hydroxybutanoyl-[acyl-carrier-protein] hydro-lyase | (R)-3-Hydroxydecanoyl-[acyl-carrier protein] <=> H2O + (2E)-Decenoyl-[acp] | cytosol | 2.3.1.85, 2.3.1.86, 4.2.1.58, 4.2.1.60, 4.2.1.61 | - | -
Decanoyl-[acyl-carrier protein]:malonyl-CoA | NADH + H+ + (2E)-Decenoyl-[acp] => NAD + Decanoyl-ACP | cytosol | 1.3.1.9, 2.3.1.86 | - | -
Decanoyl-[acyl-carrier protein]:malonyl-[acyl-carrier-protein] | H+ + Decanoyl-ACP + Malonyl-acyl-carrierprotein- => CO2 + 3-oxododecanoyl-acp + ACP | cytosol | 2.3.1.41, 2.3.1.85, 2.3.1.86, 2.3.1.179, 2.3.1.180 | - | -
(3R)-3-Hydroxydodecanoyl-[acyl-carrier-protein]:NADP+ oxidoreductase | NADPH + H+ + 3-oxododecanoyl-acp => NADP + D-3-Hydroxydodecanoyl-[acp] | cytosol | 1.1.1.100, 2.3.1.85, 2.3.1.86 | - | -
(3R)-3-Hydroxybutanoyl-[acyl-carrier-protein] hydro-lyase | D-3-Hydroxydodecanoyl-[acp] <=> H2O + (2E)-Dodecenoyl-[acp] | cytosol | 2.3.1.85, 2.3.1.86, 4.2.1.58, 4.2.1.60, 4.2.1.61 | - | -
Dodecanoyl-[acyl-carrier protein]:malonyl-CoA | NADH + H+ + (2E)-Dodecenoyl-[acp] => NAD + Dodecanoyl-ACP | cytosol | 1.3.1.9, 2.3.1.86 | - | -
dodecanoyl-[acyl-carrier-protein]:malonyl-[acyl-carrier-protein] | H+ + Dodecanoyl-ACP + Malonyl-acyl-carrierprotein- => CO2 + 3-oxotetradecanoyl-acp + ACP | cytosol | 2.3.1.41, 2.3.1.85, 2.3.1.86, 2.3.1.179, 2.3.1.180 | - | -
(3R)-3-Hydroxytetradecanoyl-[acyl-carrier-protein]:NADP+ | NADPH + H+ + 3-oxotetradecanoyl-acp => NADP + HMA | cytosol | 1.1.1.100, 2.3.1.85, 2.3.1.86 | - | -
(3R)-3-Hydroxypalmitoyl-[acyl-carrier-protein] hydro-lyase | HMA <=> H2O + (2E)-Tetradecenoyl-[acp] | cytosol | 2.3.1.85, 2.3.1.86, 4.2.1.61 | - | -
Tetradecanoyl-[acyl-carrier protein]:malonyl-CoA | NADH + H+ + (2E)-Tetradecenoyl-[acp] => NAD + Myristoyl-ACP | cytosol | 1.3.1.9, 2.3.1.86 | - | -
Tetradecanoyl-[acyl-carrier protein]:malonyl-[acyl-carrier-protein] | H+ + Myristoyl-ACP + Malonyl-acyl-carrierprotein- => CO2 + 3-oxohexadecanoyl-acp + ACP | cytosol | 2.3.1.41, 2.3.1.85, 2.3.1.86, 2.3.1.179, 2.3.1.180 | - | -
(3R)-3-Hydroxypalmitoyl-[acyl-carrier-protein]:NADP+ oxidoreductase | NADPH + H+ + 3-oxohexadecanoyl-acp => NADP + R-3-hydroxypalmitoyl-acyl-carrierprotein- | cytosol | 1.1.1.100, 2.3.1.85, 2.3.1.86 | - | -
(3R)-3-Hydroxypalmitoyl-[acyl-carrier-protein] hydro-lyase | R-3-hydroxypalmitoyl-acyl-carrierprotein- <=> H2O + (2E)-Hexadecenoyl-[acp] | cytosol | 2.3.1.85, 2.3.1.86, 4.2.1.61 | - | -
Hexadecanoyl-[acyl-carrier protein]:malonyl-CoA | NADH + H+ + (2E)-Hexadecenoyl-[acp] => NAD + hexadecanoyl-acp | cytosol | 1.3.1.9, 2.3.1.86 | - | -
Hexadecanoyl-[acyl-carrier protein:malonyl-CoA | NADPH + H+ + (2E)-Hexadecenoyl-[acp] => NADP + hexadecanoyl-acp | cytosol | 1.3.1.10, 2.3.1.85 | - | -
Tetradecanoyl-[acyl-carrier protein]:malonyl-CoA | NADPH + H+ + (2E)-Tetradecenoyl-[acp] => NADP + Myristoyl-ACP | cytosol | 1.3.1.10, 2.3.1.85 | - | -
Dodecanoyl-[acyl-carrier protein]: malonyl-CoA | NADPH + H+ + (2E)-Dodecenoyl-[acp] => NADP + Dodecanoyl-ACP | cytosol | 1.3.1.10, 2.3.1.85 | - | -
Decanoyl-[acyl-carrier protein]:malonyl-CoA | NADPH + H+ + (2E)-Decenoyl-[acp] => NADP + Decanoyl-ACP | cytosol | 1.3.1.10, 2.3.1.85 | - | -
butyryl-[acyl-carrier protein]:malonyl-[acyl-carrier-protein] | H+ + Butyryl-ACP + Malonyl-acyl-carrierprotein- => CO2 + 3-Oxohexanoyl-[acp] + ACP | cytosol | 2.3.1.41, 2.3.1.85, 2.3.1.86, 2.3.1.179, 2.3.1.180 | - | -
(3R)-3-Hydroxyhexanoyl-[acyl-carrier-protein]:NADP+ oxidoreductase | NADPH + H+ + 3-Oxohexanoyl-[acp] => NADP + D-3-Hydroxyhexanoyl-[acp] | cytosol | 1.1.1.100, 2.3.1.85, 2.3.1.86 | - | -
(3R)-3-Hydroxybutanoyl-[acyl-carrier-protein] hydro-lyase | D-3-Hydroxyhexanoyl-[acp] <=> H2O + (2E)-Hexenoyl-[acp] | cytosol | 2.3.1.85, 2.3.1.86, 4.2.1.58 | - | -
Hexanoyl-[acyl-carrier protein]:malonyl-CoA | NADH + H+ + (2E)-Hexenoyl-[acp] => NAD + Hexanoyl-ACP | cytosol | 1.3.1.9, 2.3.1.86 | - | -
hexanoyl-[acyl-carrier protein]:malonyl-[acyl-carrier-protein] | H+ + Hexanoyl-ACP + Malonyl-acyl-carrierprotein- => CO2 + 3-oxooctanoyl-acp + ACP | cytosol | 2.3.1.41, 2.3.1.85, 2.3.1.86, 2.3.1.179, 2.3.1.180 | - | -
(3R)-3-Hydroxyoctanoyl-[acyl-carrier-protein]:NADP+ oxidoreductase | NADPH + H+ + 3-oxooctanoyl-acp => NADP + (R)-3-Hydroxyoctanoyl-[acyl-carrier protein] | cytosol | 1.1.1.100, 2.3.1.85, 2.3.1.86 | - | -
(3R)-3-Hydroxybutanoyl-[acyl-carrier-protein] hydro-lyase | (R)-3-Hydroxyoctanoyl-[acyl-carrier protein] <=> H2O + (2E)-Octenoyl-[acp] | cytosol | 2.3.1.85, 2.3.1.86, 4.2.1.58, 4.2.1.59, 4.2.1.61 | - | -
Octanoyl-[acyl-carrier protein]:malonyl-CoA | NADH + H+ + (2E)-Octenoyl-[acp] => NAD + Octanoyl-ACP | cytosol | 1.3.1.9, 2.3.1.86 | - | -
Octanoyl-[acyl-carrier protein]:malonyl-CoA | NADPH + H+ + (2E)-Octenoyl-[acp] => NADP + Octanoyl-ACP | cytosol | 1.3.1.10, 2.3.1.85 | - | -
Hexanoyl-[acyl-carrier protein]:oxoacyl- and enoyl-reducing and | NADPH + H+ + (2E)-Hexenoyl-[acp] => NADP + Hexanoyl-ACP | cytosol | 1.3.1.10, 2.3.1.85 | - | -
Acyl-[acyl-carrier-protein]:malonyl-[acyl-carrier-protein] | H+ + Malonyl-acyl-carrierprotein- + Acetyl-ACP => CO2 + Acetoacetyl-ACP + ACP | cytosol | 2.3.1.41, 2.3.1.85, 2.3.1.86, 2.3.1.179, 2.3.1.180 | - | -
(3R)-3-Hydroxybutanoyl-[acyl-carrier protein]:NADP+ oxidoreductase | NADP + (R)-3-Hydroxybutanoyl-[acyl-carrier protein] <=> NADPH + H+ + Acetoacetyl-ACP | cytosol | 1.1.1.100, 2.3.1.85, 2.3.1.86 | - | -
Palmitate:CoA ligase (AMP-forming) | ATP + CoA + H+ + Palmitate => PPi + AMP + Palmitoyl-CoA | cytosol | 6.2.1.3 | - | -
(3R)-3-Hydroxybutanoyl-[acyl-carrier-protein] hydro-lyase | (R)-3-Hydroxybutanoyl-[acyl-carrier protein] <=> H2O + But-2-enoyl-[acyl-carrier protein] | cytosol | 4.2.1.58 | - | -
Butyryl-[acyl-carrier protein]:malonyl-CoA | NADH + H+ + But-2-enoyl-[acyl-carrier protein] => NAD + Butyryl-ACP | cytosol | 1.3.1.9, 2.3.1.86 | - | -
Butyryl-[acyl-carrier protein]:malonyl-CoA | NADPH + H+ + But-2-enoyl-[acyl-carrier protein] => NADP + Butyryl-ACP | cytosol | 1.3.1.10 | - | -
3oxoacyl-acp reductase (c18:0) | NADPH + H+ + 3-Oxostearoyl-[acp] => NADP + 3-Hydroxystearoyl-[acp] | cytosol | 1.1.1.100 | - | -
3hydroxyacyl-acp dehydratase (c18:0) | H2O + (2E)-Octadecenoyl-[acp] => 3-Hydroxystearoyl-[acp] | cytosol | 4.2.1.- | - | -
rxn07579 | NADH + H+ + (2E)-Octadecenoyl-[acp] => NAD + Stearoyl-[acyl-carrier protein] | cytosol | 1.3.1.- | - | -